A KEGG organism pathway
Organism: Mycoplasmopsis arginini (Prokaryotes > Bacteria > Mycoplasmatota > Mycoplasmopsis)
Derived from the reference map by orthology, which does not show that the pathway is active here.

Genes
atpA (MARG145_0220): ATP synthase alpha subunit [K02111; EC 7.1.2.2, 7.2.2.1]
atpA (MARG145_0734): ATP synthase alpha subunit [K02111; EC 7.1.2.2, 7.2.2.1]
atpD (MARG145_0218): ATP synthase beta subunit [K02112; EC 7.1.2.2, 7.2.2.1]
atpD (MARG145_0737): ATP synthase beta subunit [K02112; EC 7.1.2.2, 7.2.2.1]
atpG (MARG145_0736): ATP synthase gamma subunit [K02115]
atpH (MARG145_0733): ATP synthase delta subunit [K02113]
atpC (MARG145_0739): ATP synthase epsilon subunit [K02114]
atpB (MARG145_0729): ATP synthase A subunit [K02108]
atpF (MARG145_0731): ATP synthase B subunit [K02109]
atpE (MARG145_0730): ATP synthase C subunit [K02110]
ppa (MARG145_0052): inorganic pyrophosphatase [K01507; EC 3.6.1.1]

Name of this pathway: Oxidative phosphorylation - Mycoplasmopsis arginini
KEGG pathway marg00190
Class: Metabolism > Energy metabolism

Modules complete in this genome
F-type ATPase, prokaryotes and chloroplasts (M00157)
